Organism: Canis lupus dingo. Proteins placed by automatic annotation (unreviewed entries).

Sub-pathway: isocitrate from oxaloacetate
Step 1 of 2: citrate synthase (unknown stereospecificity) (EC 2.3.3.16); citrate (Si)-synthase (EC 2.3.3.1). Genes: LOC112678018 (A0A8C0LLM5)
  oxaloacetate + acetyl-CoA + H2O = citrate + CoA + H(+) [RHEA:16845]
Step 2 of 2: aconitate hydratase (EC 4.2.1.3). Genes: ACO2 (A0A8C0JKD3)
  citrate = D-threo-isocitrate [RHEA:10336]

Sub-pathway: succinyl-CoA from 2-oxoglutarate (dehydrogenase route)
Step 1 of 1: dihydrolipoyllysine-residue succinyltransferase (EC 2.3.1.61). Genes: DLST (A0A8C0JM66)
  N(6)-[(R)-dihydrolipoyl]-L-lysyl-[protein] + succinyl-CoA = N(6)-[(R)-S(8)-succinyldihydrolipoyl]-L-lysyl-[protein] + CoA [RHEA:15213]

Sub-pathway: succinate from succinyl-CoA (ligase route)
Step 1 of 1: succinate--CoA ligase (ADP-forming) (EC 6.2.1.5). Genes: SUCLA2 (A0A8C0L159)
  succinate + ATP + CoA = succinyl-CoA + ADP + phosphate [RHEA:17661]
Step 1 of 1: succinate--CoA ligase (ADP-forming) (EC 6.2.1.5); succinate--CoA ligase (GDP-forming) (EC 6.2.1.4). Genes: SUCLG1 (A0A8C0KPJ6)
  succinate + ATP + CoA = succinyl-CoA + ADP + phosphate [RHEA:17661]
  GTP + succinate + CoA = succinyl-CoA + GDP + phosphate [RHEA:22120]
Step 1 of 1: succinate--CoA ligase (GDP-forming) (EC 6.2.1.4). Genes: SUCLG2 (A0A8C0KFK8)
  GTP + succinate + CoA = succinyl-CoA + GDP + phosphate [RHEA:22120]

Sub-pathway: fumarate from succinate (eukaryal route)
Step 1 of 1: succinate dehydrogenase (EC 1.3.5.1). Genes: SDHB (A0A8C0JU73), LOC112675119 (A0A8C0LFS9)
  a quinone + succinate = fumarate + a quinol [RHEA:40523]
  (S)-malate + a quinone = enol-oxaloacetate + a quinol [RHEA:79831]
  (R)-malate + a quinone = enol-oxaloacetate + a quinol [RHEA:79827]
Step 1 of 1: succinate dehydrogenase (EC 1.3.5.1). Genes: SDHA (A0A8C0LBM6)
  a quinone + succinate = fumarate + a quinol [RHEA:40523]
  (S)-malate + a quinone = enol-oxaloacetate + a quinol [RHEA:79831]
  (R)-malate + a quinone = enol-oxaloacetate + a quinol [RHEA:79827]
  a ubiquinone + succinate = a ubiquinol + fumarate [RHEA:13713]

Sub-pathway: (S)-malate from fumarate
Step 1 of 1: fumarate hydratase (EC 4.2.1.2). Genes: FH (A0A8C0LBE5)
  (S)-malate = fumarate + H2O [RHEA:12460]

Pathway: tricarboxylic acid cycle (carbohydrate metabolism) in Canis lupus dingo.
